Inorganic Ion Transport and Metabolism in Onion yellows phytoplasma OY M onion yellows
Subsystem of EMBL GEMs Onion yellows phytoplasma OY M onion yellows, a genome-scale metabolic model of Onion yellows phytoplasma OY M onion yellows. It holds 7 reactions and 2 genes.
The model file names no subsystems; reactions are grouped by the subsystem or pathway that their identifiers have in BiGG, VMH, KEGG or MetaCyc, so a group may be only a fragment of its pathway.

1. Cadmium (+2) transport in via permease (no H+)
   Cadmium [periplasm] => Cadmium [cytosol]

2. Magnesium (Mg+2) transport in/out via proton antiport (periplasm)
   2 H+ [cytosol] + Magnesium [periplasm] <=> Magnesium [cytosol] + 2 H+ [periplasm]

3. Magnesium (Mg+2) ABC transporter (ubtake, periplasm), EC 3.6.3.2
   ATP [cytosol] + H2O [cytosol] + Magnesium [periplasm] => ADP [cytosol] + H+ [cytosol] + Magnesium [cytosol] + Phosphate [cytosol]
   Genes: WP_011160561.1 or WP_041624824.1

4. Ammonia reversible transport (periplasm)
   Ammonium [periplasm] <=> Ammonium [cytosol]
   Genes: none (spontaneous)

5. Phosphate reversible transport via symport (periplasm)
   H+ [periplasm] + Phosphate [periplasm] <=> H+ [cytosol] + Phosphate [cytosol]

6. Nickle (Ni+2) transport out via proton antiport (periplasm)
   Nickel [cytosol] + H+ [periplasm] => H+ [cytosol] + Nickel [periplasm]

7. Nickel transport via ABC system (uptake, periplasm), EC 3.6.3.24
   ATP [cytosol] + H2O [cytosol] + Nickel [periplasm] => ADP [cytosol] + H+ [cytosol] + Nickel [cytosol] + Phosphate [cytosol]
   Genes: WP_041624824.1

Genes: WP_011160561.1, WP_041624824.1